MapMan bin: Protein modification > glycosylation > N-linked glycosylation > oligosaccharyl transferase (OST) complex > component STT3
Species: Oryza sativa Kitaake
Database: MapMan bin assignment (PLAZA 5.0)
Identifier: 18.1.1.5.7
Parent bin: Protein modification > glycosylation > N-linked glycosylation > oligosaccharyl transferase (OST) complex

Genes assigned to this bin (2):
- OsKitaake04g307500
- OsKitaake05g229700
